Organism: Musa acuminata
Source: MapMan bin assignment (PLAZA 5.0)

Genes assigned to this bin (1):
- Ma02_g22410

MapMan bin: Protein homeostasis > ubiquitin-proteasome system > ubiquitin-fold protein deconjugation > RUB deconjugation > COP9 signalosome complex > component CSN8
Identifier: 19.2.3.3.1.8
Parent bin: Protein homeostasis > ubiquitin-proteasome system > ubiquitin-fold protein deconjugation > RUB deconjugation > COP9 signalosome complex
